One subsystem of EMBL GEMs Bacillus gottheilii FJAT 2394, a genome-scale metabolic model of Bacillus gottheilii FJAT 2394: 3 reactions.
The model file names no subsystems; reactions are grouped by the subsystem or pathway that their identifiers have in BiGG, VMH, KEGG or MetaCyc, so a group may be only a fragment of its pathway.

- H+ [extracellular space] + Chorismate [extracellular space] ⇌ Chorismate [cytosol] + H+ [cytosol]. Chorismate transport inout via proton symport, no gene assigned.
- 2-Dehydro-3-deoxy-D-gluconate [extracellular space] + H+ [extracellular space] ⇌ 2-Dehydro-3-deoxy-D-gluconate [cytosol] + H+ [cytosol]. 2-dehydro-3-deoxy-D-gluconate transport via proton symport, reversible, no gene assigned.
- H+ [extracellular space] + D-Sorbitol [extracellular space] → H+ [cytosol] + D-Sorbitol [cytosol]. D sorbitol transport in via proton symport, no gene assigned.

Subsystem: Secondary transporters